Pathway: Glycerophospholipid metabolism - Elizabethkingia bruuniana
KEGG pathway egm00564
Organism: Elizabethkingia bruuniana (Prokaryotes > Bacteria > Bacteroidota > Elizabethkingia)
Derived from the reference map by orthology, which does not show that the pathway is active here.
Class: Metabolism > Lipid metabolism

Phosphatidylethanolamine (PE) biosynthesis, PA => PS => PE (module M00093, complete in this genome):
1) Phosphatidate => CDP-diacylglycerol. CTP + Phosphatidate <=> Diphosphate + CDP-diacylglycerol (R01799, EC 2.7.7.41). Catalysed by phosphatidate cytidylyltransferase: AYC65_16305.
2) CDP-diacylglycerol => Phosphatidylserine. CDP-diacylglycerol + L-Serine <=> CMP + Phosphatidylserine (R01800, EC 2.7.8.8). Catalysed by CDP-diacylglycerol---serine O-phosphatidyltransferase: AYC65_14970.
3) Phosphatidylserine => Phosphatidylethanolamine. Phosphatidylserine <=> Phosphatidylethanolamine + CO2 (R02055, EC 4.1.1.65). Catalysed by phosphatidylserine decarboxylase: AYC65_16300.

Further reactions:
  1,2-Diacyl-sn-glycerol => Phosphatidate. ATP + 1,2-Diacyl-sn-glycerol <=> ADP + Phosphatidate (R02240, EC 2.7.1.107). Catalysed by diacylglycerol kinase (ATP): AYC65_05985.
  Phosphatidylcholine => Choline phosphate + 1,2-Diacyl-sn-glycerol. Phosphatidylcholine + H2O <=> 1,2-Diacyl-sn-glycerol + Choline phosphate (R01312, EC 3.1.4.3). Catalysed by phospholipase C: AYC65_05505.
  sn-Glycero-3-phosphocholine => sn-Glycerol 3-phosphate + Choline. sn-Glycero-3-phosphocholine + H2O <=> Choline + sn-Glycerol 3-phosphate (R01030, EC 3.1.4.46). Catalysed by glycerophosphoryl diester phosphodiesterase: AYC65_14855, AYC65_14860, AYC65_05580, AYC65_10190.
  sn-Glycerol 3-phosphate <=> Glycerone phosphate. sn-Glycerol 3-phosphate + NAD+ <=> Glycerone phosphate + NADH + H+ (R00842, EC 1.1.1.94). Catalysed by glycerol-3-phosphate dehydrogenase (NAD(P)+): AYC65_11365.
  1-Acyl-sn-glycerol 3-phosphate => Phosphatidate. Phosphatidate + CoA <=> 1-Acyl-sn-glycerol 3-phosphate + Acyl-CoA (R02241, EC 2.3.1.51). Catalysed by 1-acyl-sn-glycerol-3-phosphate acyltransferase: AYC65_00115.
  sn-Glycerol 3-phosphate <=> Glycerone phosphate. sn-Glycerol 3-phosphate + NADP+ <=> Glycerone phosphate + NADPH + H+ (R00844, EC 1.1.1.94). Catalysed by glycerol-3-phosphate dehydrogenase (NAD(P)+): AYC65_11365.
  sn-Glycerol 3-phosphate <=> Glycerone phosphate. sn-Glycerol 3-phosphate + FAD <=> Glycerone phosphate + FADH2 (R00848, EC 1.1.5.3). Catalysed by glycerol-3-phosphate dehydrogenase: AYC65_05480.
  sn-Glycerol 3-phosphate => CDP-glycerol. CTP + sn-Glycerol 3-phosphate <=> Diphosphate + CDP-glycerol (R00856, EC 2.7.7.39). Catalysed by glycerol-3-phosphate cytidylyltransferase: AYC65_00855.
  Phosphatidylethanolamine => Ethanolamine phosphate + 1,2-Diacyl-sn-glycerol. Phosphatidylethanolamine + H2O <=> 1,2-Diacyl-sn-glycerol + Ethanolamine phosphate (R02052, EC 3.1.4.3). Catalysed by phospholipase C: AYC65_05505.
  sn-Glycero-3-phosphoethanolamine => Ethanolamine + sn-Glycerol 3-phosphate. sn-Glycero-3-phosphoethanolamine + H2O <=> Ethanolamine + sn-Glycerol 3-phosphate (R01470, EC 3.1.4.46). Catalysed by glycerophosphoryl diester phosphodiesterase: AYC65_14855, AYC65_14860, AYC65_05580, AYC65_10190.
  CDP-diacylglycerol => Phosphatidylglycerophosphate. CDP-diacylglycerol + sn-Glycerol 3-phosphate <=> CMP + Phosphatidylglycerophosphate (R01801, EC 2.7.8.5). Catalysed by CDP-diacylglycerol---glycerol-3-phosphate 3-phosphatidyltransferase: AYC65_00405.
  Phosphatidylglycerophosphate => Phosphatidylglycerol. Phosphatidylglycerophosphate + H2O <=> Phosphatidylglycerol + Orthophosphate (R02029, EC 3.1.3.27). Catalysed by phosphatidylglycerophosphatase C: AYC65_10060.
  Phosphatidylglycerol => 1,2-Diacyl-sn-glycerol + 1,2-Diacyl-sn-glycerol. Phosphatidylglycerol + H2O <=> 1,2-Diacyl-sn-glycerol + sn-Glycerol 3-phosphate (R02027, EC 3.1.4.3). Catalysed by phospholipase C: AYC65_05505.
  Phosphatidylglycerol => Cardiolipin. 2 Phosphatidylglycerol <=> Cardiolipin + Glycerol (R07390, EC 2.7.8.-). Catalysed by cardiolipin synthase A/B: AYC65_10890.

Modules complete in this genome:
  Phosphatidylethanolamine (PE) biosynthesis, PA => PS => PE (M00093)
